Pathway: Histidine metabolism - Streptomyces solicamelliae
KEGG pathway ssoc00340
Organism: Streptomyces solicamelliae (Prokaryotes > Bacteria > Actinomycetota > Streptomyces)
Projected from a reference pathway through KEGG orthologs, so not all of it need apply to this organism.
Class: Metabolism > Amino acid metabolism

## Histidine biosynthesis, PRPP => histidine (module M00026, complete in this genome)
1. 5-Phospho-alpha-D-ribose 1-diphosphate <=> 1-(5-Phospho-D-ribosyl)-ATP. 1-(5-Phospho-D-ribosyl)-ATP + Diphosphate <=> ATP + 5-Phospho-alpha-D-ribose 1-diphosphate (R01071, EC 2.4.2.17). Catalysed by ATP phosphoribosyltransferase: hisG (ABZO31_04735).
2. 1-(5-Phospho-D-ribosyl)-ATP => Phosphoribosyl-AMP. 1-(5-Phospho-D-ribosyl)-ATP + H2O <=> Phosphoribosyl-AMP + Diphosphate (R04035, EC 3.6.1.31). Catalysed by phosphoribosyl-ATP pyrophosphohydrolase: ABZO31_04740.
3. Phosphoribosyl-AMP => 5-(5-Phospho-D-ribosylaminoformimino)-1-(5-phosphoribosyl)-imidazole-4-carboxamide. Phosphoribosyl-AMP + H2O <=> 5-(5-Phospho-D-ribosylaminoformimino)-1-(5-phosphoribosyl)-imidazole-4-carboxamide (R04037, EC 3.5.4.19). Catalysed by phosphoribosyl-AMP cyclohydrolase: hisI (ABZO31_07945).
4. 5-(5-Phospho-D-ribosylaminoformimino)-1-(5-phosphoribosyl)-imidazole-4-carboxamide <=> N-(5'-Phospho-D-1'-ribulosylformimino)-5-amino-1-(5''-phospho-D-ribosyl)-4-imidazolecarboxamide (R04640, EC 5.3.1.16). Catalysed by phosphoribosyl isomerase A: priA (ABZO31_07975).
5. N-(5'-Phospho-D-1'-ribulosylformimino)-5-amino-1-(5''-phospho-D-ribosyl)-4-imidazolecarboxamide => D-erythro-1-(Imidazol-4-yl)glycerol 3-phosphate. N-(5'-Phospho-D-1'-ribulosylformimino)-5-amino-1-(5''-phospho-D-ribosyl)-4-imidazolecarboxamide + L-Glutamine <=> D-erythro-1-(Imidazol-4-yl)glycerol 3-phosphate + 1-(5'-Phosphoribosyl)-5-amino-4-imidazolecarboxamide + L-Glutamate (R04558, EC 4.3.2.10). Catalysed by imidazole glycerol-phosphate synthase subunit HisF: hisF (ABZO31_07965); imidazole glycerol-phosphate synthase subunit HisH: hisH (ABZO31_07980).
6. D-erythro-1-(Imidazol-4-yl)glycerol 3-phosphate => 3-(Imidazol-4-yl)-2-oxopropyl phosphate. D-erythro-1-(Imidazol-4-yl)glycerol 3-phosphate <=> 3-(Imidazol-4-yl)-2-oxopropyl phosphate + H2O (R03457, EC 4.2.1.19). Catalysed by imidazoleglycerol-phosphate dehydratase: hisB (ABZO31_07990).
7. 3-(Imidazol-4-yl)-2-oxopropyl phosphate <=> L-Histidinol phosphate. L-Histidinol phosphate + 2-Oxoglutarate <=> 3-(Imidazol-4-yl)-2-oxopropyl phosphate + L-Glutamate (R03243, EC 2.6.1.9). Catalysed by histidinol-phosphate aminotransferase: cobC (ABZO31_06970), ABZO31_07995, hisC (ABZO31_16420).
8. L-Histidinol phosphate => L-Histidinol. L-Histidinol phosphate + H2O <=> L-Histidinol + Orthophosphate (R03013, EC 3.1.3.15). Catalysed by histidinol-phosphatase: hisN (ABZO31_22380).
9. L-Histidinol => L-Histidinal. L-Histidinol + NAD+ <=> L-Histidinal + NADH + H+ (R03012, EC 1.1.1.23). Catalysed by histidinol dehydrogenase: hisD (ABZO31_08000).
10. L-Histidinal => L-Histidine. L-Histidinal + H2O + NAD+ <=> L-Histidine + NADH + H+ (R01163, EC 1.1.1.23). Catalysed by histidinol dehydrogenase: hisD.

## Histidine degradation, histidine => N-formiminoglutamate => glutamate (module M00045, partly present)
1. L-Histidine => Urocanate. L-Histidine <=> Urocanate + Ammonia (R01168, EC 4.3.1.3). Catalysed by histidine ammonia-lyase: hutH (ABZO31_20925).
2. Urocanate => 4-Imidazolone-5-propanoate. 4-Imidazolone-5-propanoate <=> Urocanate + H2O (R02914, EC 4.2.1.49). Catalysed by urocanate hydratase: hutU (ABZO31_12975).
3. 4-Imidazolone-5-propanoate => N-Formimino-L-glutamate. 4-Imidazolone-5-propanoate + H2O <=> N-Formimino-L-glutamate (R02288, EC 3.5.2.7). Catalysed by imidazolonepropionase: hutI (ABZO31_12960).
4. N-Formimino-L-glutamate => N-Formyl-L-glutamate. Reaction R02286. No gene is listed for this step.
5. N-Formyl-L-glutamate => L-Glutamate. Reaction R00525. No gene is listed for this step.

## Ergothioneine biosynthesis, bacteria, histidine => ergothioneine (module M01062, partly present)
1. L-Glutamate + L-Cysteine => gamma-L-Glutamyl-L-cysteine. ATP + L-Glutamate + L-Cysteine <=> ADP + Orthophosphate + gamma-L-Glutamyl-L-cysteine (R00894, EC 6.3.2.2). Catalysed by glutamate---cysteine ligase: egtA (ABZO31_30315).
2. New starting compound: L-Histidine => Hercynine. L-Histidine + 3 S-Adenosyl-L-methionine + H+ <=> Hercynine + 3 S-Adenosyl-L-homocysteine (R01169, EC 2.1.1.44). Catalysed by L-histidine Nalpha-methyltransferase: egtD (ABZO31_30300).
3. gamma-L-Glutamyl-L-cysteine + Hercynine => gamma-L-Glutamyl-S-(hercyn-2-yl)-L-cysteine S-oxide. Hercynine + gamma-L-Glutamyl-L-cysteine + Oxygen <=> gamma-L-Glutamyl-S-(hercyn-2-yl)-L-cysteine S-oxide + H2O (R11013, EC 1.14.99.50). Catalysed by gamma-glutamyl hercynylcysteine S-oxide synthase: egtB (ABZO31_30310).
4. gamma-L-Glutamyl-S-(hercyn-2-yl)-L-cysteine S-oxide => S-(Hercyn-2-yl)-L-cysteine S-oxide. gamma-L-Glutamyl-S-(hercyn-2-yl)-L-cysteine S-oxide + H2O <=> S-(Hercyn-2-yl)-L-cysteine S-oxide + L-Glutamate (R11021, EC 3.5.1.118). Catalysed by gamma-glutamyl hercynylcysteine S-oxide hydrolase: egtC (ABZO31_30305).
5. S-(Hercyn-2-yl)-L-cysteine S-oxide => Ergothioneine. Reaction R11023. No gene is listed for this step.

## Further reactions
  Imidazole-4-acetaldehyde => Imidazole-4-acetate. Imidazole-4-acetaldehyde + NAD+ + H2O <=> Imidazole-4-acetate + NADH + H+ (R04065, EC 1.2.1.3). Catalysed by aldehyde dehydrogenase (NAD+): ABZO31_02250, ABZO31_06065, ABZO31_09465, ABZO31_18400, ABZO31_20800.
  N-Methylhistamine => Methylimidazole acetaldehyde. N-Methylhistamine + H2O + Oxygen <=> Methylimidazole acetaldehyde + Ammonia + Hydrogen peroxide (R04674, EC 1.4.3.4). Catalysed by monoamine oxidase: ABZO31_06520, ABZO31_33650, ABZO31_33655.
  Methylimidazole acetaldehyde => Methylimidazoleacetic acid. Methylimidazole acetaldehyde + NAD+ + H2O <=> Methylimidazoleacetic acid + NADH + H+ (R04996, EC 1.2.1.5). Catalysed by aldehyde dehydrogenase (NAD(P)+): ABZO31_33660.

## Modules complete in this genome
  Histidine biosynthesis, PRPP => histidine (M00026)
